16bestgem Ectocarpus crouaniorum 2c MALE: streptorubin B biosynthesis
Organism: Ectocarpus crouaniorum
20 reactions and 28 genes.

- acetyl-CoA + a malonyl-[acp] + H+ => an acetoacetyl-[acp] + coenzyme A + CO2 in the cytosol. beta-ketoacyl-ACP synthase (2), encoded by E_crouaniorum_2c_M_contig1_71_1.
- an acetoacetyl-[acp] + NADPH + H+ => a (3R)-3-hydroxybutanoyl-[acp] + NADP+ in the cytosol. acetoacetyl-[acyl-carrier protein] reductase, encoded by (E_crouaniorum_2c_M_contig18_4078_1) or (E_crouaniorum_2c_M_contig18_4385_1) or (E_crouaniorum_2c_M_contig67_16073_1) or (E_crouaniorum_2c_M_contig27_8192_1) or (E_crouaniorum_2c_M_contig27_8038_1) or (E_crouaniorum_2c_M_contig11_1458_1) or (E_crouaniorum_2c_M_contig7_16424_1) or (E_crouaniorum_2c_M_contig18_4078_1 and E_crouaniorum_2c_M_contig18_4385_1) or (E_crouaniorum_2c_M_contig25_7646_1).
- a (3R)-3-hydroxybutanoyl-[acp] => H2O + a (2E)-but-2-enoyl-[acp] in the cytosol. (3R)-3-hydroxybutanoyl-[acyl-carrier-protein] hydratase, encoded by E_crouaniorum_2c_M_contig34_10417_1.
- a (2E)-but-2-enoyl-[acp] + NADH + H+ => a butanoyl-[acp] + NAD+ in the cytosol. crotonyl-[acp] reductase, encoded by (E_crouaniorum_2c_M_contig2_5270_1) or (E_crouaniorum_2c_M_contig16_3559_1) or (E_crouaniorum_2c_M_contig39_11503_1).
- a butanoyl-[acp] + a malonyl-[acp] + H+ => a 3-oxohexanoyl-[acp] + CO2 + a soluble [acyl-carrier protein] in the cytosol. 3-oxo-hexanoyl-[acyl-carrier protein] synthase, encoded by (E_crouaniorum_2c_M_contig2_5233_1) or (E_crouaniorum_2c_M_contig2_5360_1) or (E_crouaniorum_2c_M_contig1_70_1) or (E_crouaniorum_2c_M_contig2_5233_1 and E_crouaniorum_2c_M_contig1_70_1 and E_crouaniorum_2c_M_contig2_5360_1) or (E_crouaniorum_2c_M_contig1_797_1 and E_crouaniorum_2c_M_contig1_302_1 and E_crouaniorum_2c_M_contig13_2556_1 and E_crouaniorum_2c_M_contig13_2557_1 and E_crouaniorum_2c_M_contig13_2559_1 and E_crouaniorum_2c_M_contig12_2209_1 and E_crouaniorum_2c_M_contig43_12795_1 and E_crouaniorum_2c_M_contig13_2558_1) or (E_crouaniorum_2c_M_contig1_70_1 and E_crouaniorum_2c_M_contig2_5360_1) or (E_crouaniorum_2c_M_contig1_66_1) or (E_crouaniorum_2c_M_contig1_796_1) or (E_crouaniorum_2c_M_contig11_1598_1) or (E_crouaniorum_2c_M_contig1_71_1) or (E_crouaniorum_2c_M_contig30_9569_1).
- a 3-oxohexanoyl-[acp] + NADPH + H+ => a (3R)-3-hydroxyhexanoyl-[acp] + NADP+ in the cytosol. 3-hydroxyhexanoyl-[acyl-carrier protein] reductase, encoded by (E_crouaniorum_2c_M_contig67_16073_1) or (E_crouaniorum_2c_M_contig18_4078_1) or (E_crouaniorum_2c_M_contig18_4385_1) or (E_crouaniorum_2c_M_contig27_8192_1) or (E_crouaniorum_2c_M_contig27_8038_1) or (E_crouaniorum_2c_M_contig18_4078_1 and E_crouaniorum_2c_M_contig18_4385_1) or (E_crouaniorum_2c_M_contig25_7646_1) or (E_crouaniorum_2c_M_contig7_16424_1) or (E_crouaniorum_2c_M_contig11_1458_1).
- a (3R)-3-hydroxyhexanoyl-[acp] => a (2E)-hex-2-enoyl-[acp] + H2O in the cytosol. (3R)-3-Hydroxybutanoyl-[acyl-carrier-protein] hydro-lyase, encoded by E_crouaniorum_2c_M_contig34_10417_1.
- a (2E)-hex-2-enoyl-[acp] + NADH + H+ => a hexanoyl-[acp] + NAD+ in the cytosol. trans hex-2-enoyl-[acp]-reductase, encoded by (E_crouaniorum_2c_M_contig2_5270_1) or (E_crouaniorum_2c_M_contig16_3559_1) or (E_crouaniorum_2c_M_contig39_11503_1).
- a hexanoyl-[acp] + a malonyl-[acp] + H+ => a soluble [acyl-carrier protein] + a 3-oxooctanoyl-[acp] + CO2 in the cytosol. 3-oxo-octanoyl-[acyl-carrier protein] synthase, encoded by (E_crouaniorum_2c_M_contig2_5233_1) or (E_crouaniorum_2c_M_contig2_5360_1) or (E_crouaniorum_2c_M_contig1_70_1) or (E_crouaniorum_2c_M_contig2_5233_1 and E_crouaniorum_2c_M_contig1_70_1 and E_crouaniorum_2c_M_contig2_5360_1) or (E_crouaniorum_2c_M_contig1_797_1 and E_crouaniorum_2c_M_contig1_302_1 and E_crouaniorum_2c_M_contig13_2556_1 and E_crouaniorum_2c_M_contig13_2557_1 and E_crouaniorum_2c_M_contig13_2559_1 and E_crouaniorum_2c_M_contig12_2209_1 and E_crouaniorum_2c_M_contig43_12795_1 and E_crouaniorum_2c_M_contig13_2558_1) or (E_crouaniorum_2c_M_contig1_70_1 and E_crouaniorum_2c_M_contig2_5360_1) or (E_crouaniorum_2c_M_contig1_66_1) or (E_crouaniorum_2c_M_contig1_796_1) or (E_crouaniorum_2c_M_contig11_1598_1) or (E_crouaniorum_2c_M_contig1_71_1) or (E_crouaniorum_2c_M_contig30_9569_1).
- a 3-oxooctanoyl-[acp] + NADPH + H+ => a (3R)-3-hydroxyoctanoyl-[acp] + NADP+ in the cytosol. 3-oxo-octanoyl-[acyl-carrier protein] reductase, encoded by (E_crouaniorum_2c_M_contig67_16073_1) or (E_crouaniorum_2c_M_contig27_8192_1) or (E_crouaniorum_2c_M_contig18_4078_1) or (E_crouaniorum_2c_M_contig27_8038_1) or (E_crouaniorum_2c_M_contig18_4385_1) or (E_crouaniorum_2c_M_contig7_16424_1) or (E_crouaniorum_2c_M_contig18_4078_1 and E_crouaniorum_2c_M_contig18_4385_1) or (E_crouaniorum_2c_M_contig25_7646_1) or (E_crouaniorum_2c_M_contig11_1458_1).
- a (3R)-3-hydroxyoctanoyl-[acp] => a (2E)-oct-2-enoyl-[acp] + H2O in the cytosol. (3R)-3-hydroxyoctanoyl-[acyl-carrier protein] hydro-lyase (oct-2-enoyl-[acyl-carrier protein]-forming), encoded by E_crouaniorum_2c_M_contig34_10417_1.
- a (2E)-oct-2-enoyl-[acp] + NADH + H+ => an octanoyl-[acp] + NAD+ in the cytosol. trans oct-2-enoyl-[acp] reductase, encoded by (E_crouaniorum_2c_M_contig2_5270_1) or (E_crouaniorum_2c_M_contig16_3559_1) or (E_crouaniorum_2c_M_contig39_11503_1).
- an octanoyl-[acp] + a malonyl-[acp] + H+ => a 3-oxodecanoyl-[acp] + CO2 + a soluble [acyl-carrier protein] in the cytosol. 3-oxo-decanoyl-[acyl-carrier protein] synthase, encoded by (E_crouaniorum_2c_M_contig2_5233_1) or (E_crouaniorum_2c_M_contig2_5360_1) or (E_crouaniorum_2c_M_contig1_70_1) or (E_crouaniorum_2c_M_contig1_70_1 and E_crouaniorum_2c_M_contig2_5360_1) or (E_crouaniorum_2c_M_contig1_66_1).
- a 3-oxodecanoyl-[acp] + NADPH + H+ => a (3R)-3-hydroxydecanoyl-[acp] + NADP+ in the cytosol. 3-oxo-decanoyl-[acyl-carrier protein] reductase, encoded by (E_crouaniorum_2c_M_contig18_4078_1) or (E_crouaniorum_2c_M_contig27_8192_1) or (E_crouaniorum_2c_M_contig18_4385_1) or (E_crouaniorum_2c_M_contig27_8038_1) or (E_crouaniorum_2c_M_contig67_16073_1) or (E_crouaniorum_2c_M_contig18_4078_1 and E_crouaniorum_2c_M_contig18_4385_1) or (E_crouaniorum_2c_M_contig25_7646_1) or (E_crouaniorum_2c_M_contig7_16424_1) or (E_crouaniorum_2c_M_contig11_1458_1).
- a (3R)-3-hydroxydecanoyl-[acp] => a (2E)-dec-2-enoyl-[acp] + H2O in the cytosol. (3R)-3-hydroxydecanoyl-[acyl-carrier protein] hydro-lyase, encoded by E_crouaniorum_2c_M_contig34_10417_1.
- NADH + H+ + a (2E)-dec-2-enoyl-[acp] => a decanoyl-[acp] + NAD+ in the cytosol. trans-Δ2-decenoyl-[acp]-reductase, encoded by (E_crouaniorum_2c_M_contig2_5270_1) or (E_crouaniorum_2c_M_contig16_3559_1) or (E_crouaniorum_2c_M_contig39_11503_1).
- a decanoyl-[acp] + a malonyl-[acp] + H+ => a 3-oxododecanoyl-[acp] + CO2 + a soluble [acyl-carrier protein] in the cytosol. 3-oxo-dodecanoyl-[acyl-carrier protein] synthase, encoded by (E_crouaniorum_2c_M_contig2_5233_1) or (E_crouaniorum_2c_M_contig2_5360_1) or (E_crouaniorum_2c_M_contig1_70_1) or (E_crouaniorum_2c_M_contig1_70_1 and E_crouaniorum_2c_M_contig2_5360_1) or (E_crouaniorum_2c_M_contig1_66_1).
- a 3-oxododecanoyl-[acp] + NADPH + H+ => a (3R)-3-hydroxydodecanoyl-[acp] + NADP+ in the cytosol. 3-oxo-dodecanoyl-[acyl-carrier protein] reductase, encoded by (E_crouaniorum_2c_M_contig67_16073_1) or (E_crouaniorum_2c_M_contig27_8192_1) or (E_crouaniorum_2c_M_contig18_4078_1) or (E_crouaniorum_2c_M_contig27_8038_1) or (E_crouaniorum_2c_M_contig18_4385_1) or (E_crouaniorum_2c_M_contig7_16424_1) or (E_crouaniorum_2c_M_contig18_4078_1 and E_crouaniorum_2c_M_contig18_4385_1) or (E_crouaniorum_2c_M_contig25_7646_1) or (E_crouaniorum_2c_M_contig11_1458_1).
- a (3R)-3-hydroxydodecanoyl-[acp] => a (2E)-dodec-2-enoyl-[acp] + H2O in the cytosol. (3R)-3-Hydroxybutanoyl-[acyl-carrier-protein] hydro-lyase, encoded by E_crouaniorum_2c_M_contig34_10417_1.
- H+ + a (2E)-dodec-2-enoyl-[acp] + NADH => a dodecanoyl-[acp] + NAD+ in the cytosol. trans dodec-2-enoyl-[acp] reductase, encoded by (E_crouaniorum_2c_M_contig16_3559_1) or (E_crouaniorum_2c_M_contig2_5270_1) or (E_crouaniorum_2c_M_contig39_11503_1).